One subsystem of Roseitalea-porphyridii (paromita98/RECONSTRUCTION-OF-GENOME-SCALE-METABOLIC-MODEL), a genome-scale metabolic model of Roseitalea porphyridii: 5 reactions and 8 genes.

1. 3-hydroxy-3-(4-methylpent-3-en-1-yl)glutaryl-CoA acetate-lyase (7-methyl-3-oxooct-6-enoyl-CoA-forming), EC 4.1.3.4
   3-Hydroxy-3-(4-methylpent-3-en-1-yl)glutaryl-CoA <=> Acetate + 7-Methyl-3-oxo-6-octenoyl-CoA  (cytosol)

2. Acetate:CoA ligase (AMP-forming), EC 6.2.1.1
   ATP + CoA + Acetate => PPi + H+ + AMP + Acetyl-CoA  (cytosol)
   Genes: NZ_CP036532_1_2093481_2091910 or NZ_CP036532_1_2948522_2946663 or NZ_CP036532_1_3202828_3204399 or NZ_CP036532_1_3355159_3353516 or NZ_CP036532_1_3465221_3463275 or NZ_CP036532_1_515787_517742

3. ATP:acetate adenylyltransferase, EC 6.2.1.1
   ATP + Acetate => PPi + Acetyl adenylate  (cytosol)
   Genes: NZ_CP036532_1_2093481_2091910 or NZ_CP036532_1_2948522_2946663 or NZ_CP036532_1_3202828_3204399 or NZ_CP036532_1_3355159_3353516 or NZ_CP036532_1_3465221_3463275 or NZ_CP036532_1_515787_517742

4. acetyl adenylate:CoA acetyltransferase, EC 6.2.1.1
   CoA + Acetyl adenylate => H+ + AMP + Acetyl-CoA  (cytosol)
   Genes: NZ_CP036532_1_2093481_2091910 or NZ_CP036532_1_2948522_2946663 or NZ_CP036532_1_3202828_3204399 or NZ_CP036532_1_3355159_3353516 or NZ_CP036532_1_3465221_3463275 or NZ_CP036532_1_515787_517742

5. geranoyl-CoA:carbon-dioxide ligase (ADP-forming), EC 6.4.1.5
   ATP + H2CO3 + Geranoyl-CoA <=> Phosphate + H+ + ADP + Isohexenyl-glutaconyl-CoA  (cytosol)
   Genes: NZ_CP036532_1_2095493_2093541 and NZ_CP036532_1_2097722_2096217

Subsystem: cis-genanyl-CoA degradation